One subsystem of Gut microbiome atlas model msp_0466, a genome-scale metabolic model of unclassified Sutterella (metagenomic species pangenome msp_0466): 50 reactions.
The model file names no subsystems; reactions are grouped by the subsystem or pathway that their identifiers have in BiGG, VMH, KEGG or MetaCyc, so a group may be only a fragment of its pathway.

reaction | equation | compartment | EC | gene rule | PMID
rxn00107 | ATP + 2'-Deoxy-5-hydroxymethylcytidine-5'-diphosphate <=> ADP + 2'-Deoxy-5-hydroxymethylcytidine-5'-triphosphate | cytosol | 2.7.4.6 | - | -
ATP:nucleoside-diphosphate phosphatransferase | ATP + UDP <=> ADP + UTP | cytosol | 2.7.4.6 | - | -
UTP:cytidine 5'-phosphotransferase | UTP + Cytidine => UDP + CMP | cytosol | 2.7.1.48 | - | -
UTP:ammonia ligase(ADP-forming) | ATP + NH3 + UTP <=> ADP + Phosphate + CTP + 2 H+ | cytosol | 6.3.4.2 | - | -
ATP:nucleoside-diphosphate phosphatransferase | ATP + CDP <=> ADP + CTP | cytosol | 2.7.4.6 | - | -
UTP:ammonia ligase(ADP-forming) | H2O + ATP + L-Glutamine + UTP => ADP + Phosphate + L-Glutamate + CTP + 2 H+ | cytosol | 6.3.4.2 | - | -
UTP:uridine 5'-phosphotransferase | UTP + Uridine => UDP + UMP | cytosol | 2.7.1.48 | - | -
ATP:nucleoside-phosphate phosphotransferase | ATP + UMP <=> ADP + UDP | cytosol | 2.7.4.4, 2.7.4.14, 2.7.4.22, 2.7.4.- | - | -
Uridine 5'-monophosphate phosphohydrolase | H2O + UMP => Phosphate + H+ + Uridine | cytosol | 3.1.3.5, 3.1.3.5 | - | -
ATP:uridine 5'-phosphotransferase | ATP + Uridine => ADP + UMP | cytosol | 2.7.1.48 | - | -
Orotidine-5'-phosphate carboxy-lyase | H+ + Orotidylic acid <=> CO2 + UMP | cytosol | 4.1.1.23 | - | -
GTP:uridine 5'-phosphotransferase | GTP + Uridine => GDP + UMP | cytosol | 2.7.1.48 | - | -
ITP:uridine 5'-phosphotransferase | ITP + Uridine => IDP + UMP | cytosol | 2.7.1.48 | - | -
dGTP:uridine 5'-phosphotransferase | dGTP + Uridine => UMP + dGDP | cytosol | 2.7.1.48 | - | -
dUTP:uridine 5'-phosphotransferase | Uridine + dUTP => UMP + dUDP | cytosol | 2.7.1.48 | - | -
ATP:dTMP phosphotransferase | ATP + dUMP <=> ADP + dUDP | cytosol | 2.7.4.4, 2.7.4.9 | - | -
ATP:nucleoside-diphosphate phosphatransferase | ATP + dUDP <=> ADP + dUTP | cytosol | 2.7.4.6 | - | -
dUTP nucleotidohydrolase | H2O + dUTP => PPi + dUMP | cytosol | 3.6.1.19, 3.6.1.23 | - | -
5'-nucleotidase (dUMP) | H2O + dUMP => Phosphate + H+ + Deoxyuridine | cytosol | 3.1.3.5, 3.1.3.5 | - | -
ATP:deoxyuridine 5'-phosphotransferase | ATP + Deoxyuridine => ADP + dUMP | cytosol | 2.7.1.21 | - | -
deoxyuridine:orthophosphate 2-deoxy-D-ribosyltransferase | Phosphate + H+ + Deoxyuridine <=> Uracil + deoxyribose-1-phosphate | cytosol | 2.4.2.1, 2.4.2.4, 2.4.2.23, 2.4.2.2 | - | -
UMP:pyrophosphate phosphoribosyltransferase | Uracil + PRPP => PPi + UMP | cytosol | 2.4.2.9 | - | -
dUTP:cytidine 5'-phosphotransferase | dUTP + Cytidine => CMP + dUDP | cytosol | 2.7.1.48 | - | -
Ribonucleotide reductase: UTP | UTP + trdrd => H2O + dUTP + trdox | cytosol | 1.17.4.2 | - | -
Cytidine-5'-monophosphate phosphohydrolase | H2O + CMP => Phosphate + H+ + Cytidine | cytosol | 3.1.3.5, 3.1.3.5 | - | -
ATP:cytidine 5'-phosphotransferase | ATP + Cytidine => ADP + CMP | cytosol | 2.7.1.48 | - | -
GTP:cytidine 5'-phosphotransferase | GTP + Cytidine => GDP + CMP | cytosol | 2.7.1.48 | - | -
ITP:cytidine 5'-phosphotransferase | ITP + Cytidine => CMP + IDP | cytosol | 2.7.1.48 | - | -
dGTP:cytidine 5'-phosphotransferase | dGTP + Cytidine => CMP + dGDP | cytosol | 2.7.1.48 | - | -
ATP:CMP phosphotransferase | ATP + CMP <=> ADP + CDP | cytosol | 2.7.4.14 | - | -
Carbon-dioxide:L-glutamine amido-ligase (ADP-forming, | H2O + 2 ATP + L-Glutamine + H2CO3 => 2 ADP + Phosphate + L-Glutamate + H+ + Carbamoylphosphate | cytosol | 6.3.5.5 | - | -
Carbamoyl-phosphate:L-aspartate carbamoyltransferase | L-Aspartate + Carbamoylphosphate => Phosphate + 2 H+ + N-Carbamoyl-L-aspartate | cytosol | 2.1.3.2 | - | -
(S)-Dihydroorotate amidohydrolase | H2O + S-Dihydroorotate <=> H+ + N-Carbamoyl-L-aspartate | cytosol | 3.5.2.3 | - | -
Cytosine aminohydrolase | H2O + H+ + Cytosine => NH3 + Uracil | cytosol | 3.5.4.1 | - | -
5-Methylcytosine aminohydrolase | H2O + H+ + 5-Methylcytosine => NH3 + Thymine | cytosol | 3.5.4.1 | - | -
ATP:dTMP phosphotransferase | ATP + dTMP <=> ADP + dTDP | cytosol | 2.7.4.12, 2.7.4.9 | - | -
5,6-Dihydrouracil amidohydrolase | H2O + Hydrouracil => H+ + 3-Ureidopropanoate | cytosol | 3.5.2.2 | - | -
N-Carbamoyl-beta-alanine amidohydrolase | H2O + 2 H+ + 3-Ureidopropanoate => CO2 + NH3 + beta-Alanine | cytosol | 3.5.1.6 | - | -
5,6-Dihydrothymine amidohydrolase | H2O + Dihydrothymine => H+ + 3-Ureidoisobutyrate | cytosol | 3.5.2.2 | - | -
3-Ureidoisobutyrate amidohydrolase | H2O + 2 H+ + 3-Ureidoisobutyrate => CO2 + NH3 + 3-Aminoisobutanoate | cytosol | 3.5.1.6 | - | -
ATP:pseudouridine 5'-phosphotransferase | ATP + Pseudouridine => ADP + Pseudouridine 5'-phosphate | cytosol | 2.7.1.83 | - | -
2',3'-Cyclic UMP 3'-nucleotidohydrolase | H2O + 2',3'-Cyclic UMP => 3'-UMP | cytosol | 3.1.4.16 | - | -
Uridine 3'-monophosphate phosphohydrolase | H2O + 3'-UMP => Phosphate + H+ + Uridine | cytosol | 3.1.3.6 | - | -
2',3'-Cyclic CMP 3'-nucleotidohydrolase | H2O + 2',3'-Cyclic CMP => 3'-CMP | cytosol | 3.1.4.16 | - | -
Cytidine 3'-phosphate phosphohydrolase | H2O + 3'-CMP => Phosphate + H+ + Cytidine | cytosol | 3.1.3.6 | - | -
TRDR | NADP + trdrd => NADPH + H+ + trdox | cytosol | 1.6.4.5, 1.8.1.9 | - | -
2'-Deoxyuridine 5'-diphosphate:oxidized-thioredoxin | UDP + trdrd => H2O + dUDP + trdox | cytosol | 1.17.4.1 | - | -
(S)-Dihydroorotate:(acceptor) oxidoreductase | NADH + H+ + Orotate => NAD + S-Dihydroorotate | cytosol | 1.3.1.14, 1.3.99.11, 1.3.3.2 | - | -
(S)-dihydroorotate:quinone oxidoreductase | S-Dihydroorotate + Chinone => Orotate + Quinol | cytosol | 1.3.5.2 | - | -
Orotidine-5'-phosphate:pyrophosphate phosphoribosyltransferase | PRPP + Orotate => PPi + Orotidylic acid | cytosol | 2.4.2.10 | - | -

Subsystem: Pyrimidine metabolism